Carbohydrate metabolism > oxidative pentose phosphate pathway > oxidative phase > glucose-6-phosphate dehydrogenase
Zostera marina, MapMan bin assignment (PLAZA 5.0)

Identifier: 3.9.1.1
Parent bin: Carbohydrate metabolism > oxidative pentose phosphate pathway > oxidative phase

Genes assigned to this bin (5):
Zosma02g24890, Zosma03g05120, Zosma02g24340, Zosma02g10170, Zosma03g15440
